MapMan bin: Nutrient uptake > metal homeostasis > copper
Species: Asparagus officinalis
Database: MapMan bin assignment (PLAZA 5.0)
Identifier: 25.4.3
Parent bin: Nutrient uptake > metal homeostasis
Child terms with annotated genes: Nutrient uptake > metal homeostasis > copper > regulation (7); Nutrient uptake > metal homeostasis > copper > uptake transport (6)

Nutrient uptake > metal homeostasis > copper > regulation (7):
- evm.TU.AsparagusV1_04.930.V1.1
- evm.TU.AsparagusV1_05.65.V1.1
- evm.TU.AsparagusV1_07.1632.V1.1
- evm.TU.AsparagusV1_07.1636.V1.1
- evm.TU.AsparagusV1_07.940.V1.1
- evm.TU.AsparagusV1_08.3316.V1.1
- evm.TU.AsparagusV1_08.3481.V1.1

Nutrient uptake > metal homeostasis > copper > uptake transport (6):
evm.TU.AsparagusV1_02.68.V1.1, evm.TU.AsparagusV1_02.845.V1.1, evm.TU.AsparagusV1_03.1070.V1.1, evm.TU.AsparagusV1_07.98.V1.1, evm.TU.AsparagusV1_09.19.V1.1, evm.TU.AsparagusV1_09.20.V1.1
